A KEGG organism pathway
Organism: Methanomethylovorans hollandica (Prokaryotes > Archaea > Methanobacteriota > Methanomethylovorans)
Projected from a reference pathway through KEGG orthologs, so not all of it need apply to this organism.

Reactions:
* 3-Oxohexanoyl-CoA <=> Butanoyl-CoA + Acetyl-CoA. Acetyl-CoA + Butanoyl-CoA <=> CoA + 3-Oxohexanoyl-CoA (R01177, EC 2.3.1.9). Catalysed by acetyl-CoA C-acetyltransferase: Metho_2374.
* Acetoacetyl-CoA <=> Acetyl-CoA. 2 Acetyl-CoA <=> CoA + Acetoacetyl-CoA (R00238, EC 2.3.1.9). Catalysed by acetyl-CoA C-acetyltransferase: Metho_2374.
* Aldehyde <=> Fatty acid. Aldehyde + NAD+ + H2O <=> Fatty acid + NADH + H+ (R00631, EC 1.2.1.3). Catalysed by aldehyde dehydrogenase (NAD+): Metho_0357.

Name of this pathway: Fatty acid degradation - Methanomethylovorans hollandica
KEGG pathway mhz00071
Class: Metabolism > Lipid metabolism
